# Protein homeostasis > ubiquitin-proteasome system > membrane-associated protein degradation > chloroplast-associated protein degradation (CHLORAD)

Organism: Sequoiadendron giganteum
Source: MapMan bin assignment (PLAZA 5.0)

Protein homeostasis > ubiquitin-proteasome system > membrane-associated protein degradation > chloroplast-associated protein degradation (CHLORAD) > E3 ubiquitin protein ligase (SP1) (1):
SEGI_02468

Protein homeostasis > ubiquitin-proteasome system > membrane-associated protein degradation > chloroplast-associated protein degradation (CHLORAD) > protein retrotranslocase (SP2) (1):
SEGI_21098

Identifier: 19.2.4.3
Parent bin: Protein homeostasis > ubiquitin-proteasome system > membrane-associated protein degradation
Child terms with annotated genes: Protein homeostasis > ubiquitin-proteasome system > membrane-associated protein degradation > chloroplast-associated protein degradation (CHLORAD) > E3 ubiquitin protein ligase (SP1) (1); Protein homeostasis > ubiquitin-proteasome system > membrane-associated protein degradation > chloroplast-associated protein degradation (CHLORAD) > protein retrotranslocase (SP2) (1)
